Organism: Gaiella occulta. Proteins placed by automatic annotation (unreviewed entries).

Member: tRNA-guanosine(34) preQ1 transglycosylase (EC 2.4.2.29). Genes: tgt (Gocc_0776, A0A7M2YYM3)
  7-aminomethyl-7-carbaguanine + guanosine(34) in tRNA = 7-aminomethyl-7-carbaguanosine(34) in tRNA + guanine [RHEA:24104]
Member: S-adenosylmethionine:tRNA ribosyltransferase-isomerase (EC 2.4.99.17). Genes: queA (Gocc_0775, A0A7M2YXW1)
  7-aminomethyl-7-carbaguanosine(34) in tRNA + S-adenosyl-L-methionine = epoxyqueuosine(34) in tRNA + adenine + L-methionine + 2 H(+) [RHEA:32155]

Pathway: tRNA-queuosine biosynthesis (trna modification) in Gaiella occulta.
